Organism: Cardamine hirsuta
Source: MapMan bin assignment (PLAZA 5.0)

Plastidial (3):
CARHR031570, CARHR238450, CARHR135790

Endoplasmic reticulum (13):
CARHR000740, CARHR041370, CARHR068330, CARHR082400, CARHR085980, CARHR094300, CARHR132690, CARHR136670, CARHR167910, CARHR206790, CARHR248500, CARHR248510, CARHR274300

Mitochondrial lysophosphatidate (3):
CARHR001710, CARHR006140, CARHR249730

Diacylglycerol kinase (6):
CARHR109320 CARHR111630 CARHR205280 CARHR235840 CARHR238240 CARHR277680

Lyso-glycerophospholipid acyltransferase (1):
CARHR072220

MapMan bin: Lipid metabolism > glycerolipid biosynthesis > phosphatidate
Identifier: 5.2.1
Parent bin: Lipid metabolism > glycerolipid biosynthesis
Child terms with annotated genes: Lipid metabolism > glycerolipid biosynthesis > phosphatidate > plastidial phosphatidate biosynthesis (3); Lipid metabolism > glycerolipid biosynthesis > phosphatidate > endoplasmic reticulum phosphatidate biosynthesis (13); Lipid metabolism > glycerolipid biosynthesis > phosphatidate > mitochondrial lysophosphatidate biosynthesis (3); Lipid metabolism > glycerolipid biosynthesis > phosphatidate > diacylglycerol kinase (6); Lipid metabolism > glycerolipid biosynthesis > phosphatidate > lyso-glycerophospholipid acyltransferase (1)
